Organism: Glycine max
Source: MapMan bin assignment (PLAZA 5.0)

Phosphoenolpyruvate carboxykinase (6):
LOC100777147, LOC100777507, LOC100781710, LOC100786257, LOC100789390, LOC100791015

Pyruvate orthophosphate dikinase activity (4):
- LOC100137073 (pyruvate orthophosphate dikinase regulatory protein)
- LOC100786435 (pyruvate, phosphate dikinase, chloroplastic)
- LOC100797319 (pyruvate, phosphate dikinase, chloroplastic)
- LOC100794046 (pyruvate, phosphate dikinase regulatory protein 1, chloroplastic)

Cytosolic fructose-1,6-bisphosphatase (4):
LOC100807451, LOC100815943, LOC100797157, LOC100812684

MapMan bin: Carbohydrate metabolism > gluconeogenesis
Identifier: 3.10
Parent bin: Carbohydrate metabolism
Child terms with annotated genes: Carbohydrate metabolism > gluconeogenesis > phosphoenolpyruvate carboxykinase (6); Carbohydrate metabolism > gluconeogenesis > pyruvate orthophosphate dikinase activity (4); Carbohydrate metabolism > gluconeogenesis > cytosolic fructose-1,6-bisphosphatase (4)
